Organism: Arachis ipaensis
Source: PlantRegMap (part 1 of 2)
Method: promoter scan with the factor's binding motif, no further support

Genes with the motif in their promoter (2967):
Araip.00HCH, Araip.00XE0, Araip.01UWH, Araip.01VKI, Araip.01WPA, Araip.023SU, Araip.026GV, Araip.02L0P, Araip.03FH0, Araip.03QEB, Araip.03QGA, Araip.03WH7, Araip.04YYS, Araip.0518X, Araip.05CEN, Araip.05GPN, Araip.05XXN, Araip.0612H, Araip.06FLN, Araip.06MWF, Araip.06QC3, Araip.079D5, Araip.07NCG, Araip.07TX1, Araip.07WII,
Araip.08K6G, Araip.08MMK, Araip.08W23, Araip.08ZWX, Araip.094M3, Araip.0979J, Araip.09ED6, Araip.0B3LW, Araip.0C5SJ, Araip.0CJ5Z, Araip.0D0XR, Araip.0DJ5J, Araip.0DY99, Araip.0EQ2M, Araip.0F9BG, Araip.0F9F7, Araip.0FE7Y, Araip.0FW1S, Araip.0G2YJ, Araip.0G4JD, Araip.0GM4I, Araip.0GY6E, Araip.0GZ9Y, Araip.0H2X8, Araip.0I39J,
Araip.0I6KS, Araip.0IS4B, Araip.0IT0T, Araip.0IU0U, Araip.0JA9V, Araip.0K2CK, Araip.0K4YX, Araip.0KX5K, Araip.0L3P7, Araip.0L4BG, Araip.0L5SE, Araip.0L8U3, Araip.0LA9D, Araip.0LS1W, Araip.0MH49, Araip.0N13W, Araip.0P2EC, Araip.0PG40, Araip.0Q7KJ, Araip.0QC6N, Araip.0S602, Araip.0SG8W, Araip.0SN25, Araip.0T1HF, Araip.0UV7V,
Araip.0V1I2, Araip.0W4K1, Araip.0W7JK, Araip.0WB46, Araip.0X0YN, Araip.0X7AR, Araip.0Y08C, Araip.0Y3II, Araip.0Y7RP, Araip.0YB05, Araip.1022A, Araip.1047J, Araip.10CHR, Araip.10V11, Araip.1163V, Araip.116I8, Araip.11VE0, Araip.12PK8, Araip.13XPZ, Araip.14416, Araip.14UXQ, Araip.15DK3, Araip.15GFF, Araip.15HWR, Araip.1618Q,
Araip.161FR, Araip.168B4, Araip.16DT6, Araip.16IPC, Araip.16V3I, Araip.17G6F, Araip.17ZV3, Araip.189VB, Araip.18B0N, Araip.18EPK, Araip.18MYY, Araip.18PQK, Araip.18VQM, Araip.195MJ, Araip.19WVP, Araip.1A074, Araip.1AA3H, Araip.1BP5E, Araip.1BW2Z, Araip.1BW4F, Araip.1C30E, Araip.1C40X, Araip.1C6PF, Araip.1D2TW, Araip.1D55M,
Araip.1D8JY, Araip.1DE3S, Araip.1DZ1Z, Araip.1E3FG, Araip.1E51H, Araip.1E6PW, Araip.1EK50, Araip.1FD8A, Araip.1G7R0, Araip.1GS9E, Araip.1H2FT, Araip.1IA8L, Araip.1IE40, Araip.1IH2T, Araip.1J0Y8, Araip.1J1S7, Araip.1J1SV, Araip.1J28K, Araip.1JA95, Araip.1JZ0D, Araip.1K60N, Araip.1K894, Araip.1KF3B, Araip.1MT39, Araip.1NJ65,
Araip.1PX6A, Araip.1R400, Araip.1RD38, Araip.1S5XZ, Araip.1SB73, Araip.1T00H, Araip.1T48Q, Araip.1T6CR, Araip.1TV32, Araip.1U2UZ, Araip.1U5BB, Araip.1UL19, Araip.1V2RF, Araip.1V5S9, Araip.1V89E, Araip.1VN7N, Araip.1X0LL, Araip.1Z3E6, Araip.20HX5, Araip.20S97, Araip.21FMI, Araip.21I0J, Araip.21P0S, Araip.21V90, Araip.21ZQM,
Araip.222D3, Araip.222KW, Araip.224ZW, Araip.22E3Q, Araip.22GD4, Araip.22RYA, Araip.22SA0, Araip.22URS, Araip.22V5U, Araip.22X0F, Araip.2361I, Araip.23GRS, Araip.23JFB, Araip.24C4N, Araip.24PCJ, Araip.24R15, Araip.252QI, Araip.255Y5, Araip.2562Y, Araip.25CDV, Araip.25GXQ, Araip.25L65, Araip.25WTQ, Araip.262J1, Araip.26B8A,
Araip.26ZJP, Araip.27FLI, Araip.287GB, Araip.289GB, Araip.28KDV, Araip.28KH8, Araip.28KZQ, Araip.28QV8, Araip.28VMW, Araip.28WNV, Araip.29731, Araip.2986K, Araip.29IJS, Araip.29K1M, Araip.29THL, Araip.2AQ03, Araip.2B3QX, Araip.2B5R4, Araip.2C3I5, Araip.2CI6D, Araip.2CR87, Araip.2D1WZ, Araip.2E1EV, Araip.2EF8E, Araip.2G17H,
Araip.2GB7B, Araip.2GK31, Araip.2IE0W, Araip.2IY12, Araip.2J34S, Araip.2JQ3V, Araip.2M9UG, Araip.2NT8C, Araip.2NZ7S, Araip.2P2JG, Araip.2Q596, Araip.2R0NU, Araip.2S1Q2, Araip.2SG63, Araip.2SX8U, Araip.2T2CJ, Araip.2T9EV, Araip.2TC75, Araip.2TH8D, Araip.2U3AF, Araip.2U4MN, Araip.2U63X, Araip.2V014, Araip.2V924, Araip.2W24M,
Araip.2WR75, Araip.2X33S, Araip.2X722, Araip.2XQ9A, Araip.2Y16N, Araip.2Y1J3, Araip.2Y2JW, Araip.2Z4B3, Araip.2Z4SA, Araip.308KA, Araip.30GLH, Araip.30KDS, Araip.30N9D, Araip.30W88, Araip.31342, Araip.317UV, Araip.31CJQ, Araip.31LBD, Araip.31LDH, Araip.31LWQ, Araip.31NIH, Araip.32BMQ, Araip.32JR1, Araip.333ZF, Araip.33549,
Araip.33I73, Araip.348W7, Araip.34P6W, Araip.34TT1, Araip.34YHN, Araip.35ADV, Araip.35PIJ, Araip.361WM, Araip.36GXX, Araip.36XSB, Araip.371SR, Araip.37B26, Araip.37C1X, Araip.37F7Z, Araip.37L7V, Araip.37QVX, Araip.37WLW, Araip.37XEW, Araip.38084, Araip.3815Q, Araip.389PD, Araip.38QD4, Araip.38U15, Araip.38UGY, Araip.38UT1,
Araip.39CRJ, Araip.3A5TU, Araip.3AC4F, Araip.3B251, Araip.3B4QB, Araip.3B71G, Araip.3B9U2, Araip.3C204, Araip.3C72S, Araip.3CT8T, Araip.3D3W2, Araip.3F9PG, Araip.3FA1A, Araip.3FG9H, Araip.3FR4J, Araip.3G26Q, Araip.3GI2V, Araip.3GQ4D, Araip.3HT9Z, Araip.3IF3A, Araip.3IR0K, Araip.3J2SA, Araip.3K50N, Araip.3KR5V, Araip.3LR3K,
Araip.3N29E, Araip.3N4DC, Araip.3N5UE, Araip.3NR4N, Araip.3P183, Araip.3PL9S, Araip.3Q02H, Araip.3Q6B2, Araip.3Q92W, Araip.3Q94J, Araip.3QA6C, Araip.3R4ML, Araip.3R95Z, Araip.3S3QE, Araip.3S762, Araip.3S8HT, Araip.3TX6Y, Araip.3U3N5, Araip.3U6QN, Araip.3V2A7, Araip.3V9YR, Araip.3VC5E, Araip.3VP71, Araip.3VQ60, Araip.3W52A,
Araip.3WJ34, Araip.3X09P, Araip.3XS24, Araip.3Y1JD, Araip.3Y9L4, Araip.3YS0S, Araip.3Z1UD, Araip.402GB, Araip.40KRS, Araip.40NB7, Araip.40S19, Araip.426A8, Araip.426PH, Araip.42F8E, Araip.42KRI, Araip.44VYU, Araip.44XZH, Araip.456FU, Araip.45872, Araip.45GAR, Araip.45GIV, Araip.45JH8, Araip.4670W, Araip.46LQV, Araip.46U9C,
Araip.47910, Araip.479NK, Araip.47CG9, Araip.47HYK, Araip.47IVI, Araip.47JE2, Araip.47M8G, Araip.47YQM, Araip.48KNK, Araip.48VTI, Araip.48Y96, Araip.493E4, Araip.49BHY, Araip.49ESP, Araip.49NDK, Araip.49Y2T, Araip.4AR37, Araip.4C9FW, Araip.4D0TN, Araip.4D1RL, Araip.4D92M, Araip.4DP2E, Araip.4DS9Y, Araip.4E5JC, Araip.4EF42,
Araip.4F9HF, Araip.4GK3R, Araip.4GV9R, Araip.4H0IN, Araip.4HW5P, Araip.4I9DT, Araip.4IY9H, Araip.4J6FI, Araip.4JA2X, Araip.4JY2C, Araip.4KZ9R, Araip.4L0SS, Araip.4L6ND, Araip.4N15D, Araip.4N3YC, Araip.4P0DM, Araip.4P12M, Araip.4P28J, Araip.4P39C, Araip.4P6HT, Araip.4PC2S, Araip.4R4C1, Araip.4T1EJ, Araip.4TX8W, Araip.4U3RJ,
Araip.4UW9L, Araip.4V4SU, Araip.4V6RH, Araip.4WJ5B, Araip.4X410, Araip.4XH4K, Araip.4XU2W, Araip.4Z6EL, Araip.4ZH90, Araip.5028T, Araip.50LES, Araip.50QF7, Araip.50WH4, Araip.50Z05, Araip.512LN, Araip.513FE, Araip.51F0M, Araip.51XLH, Araip.523EW, Araip.52AKB, Araip.52LTS, Araip.52T6Q, Araip.537DB, Araip.53KJT, Araip.53ZDZ,
Araip.542TU, Araip.545CY, Araip.54GWQ, Araip.54MMR, Araip.54UE2, Araip.5593X, Araip.55EZJ, Araip.55H22, Araip.55I7D, Araip.55QND, Araip.56520, Araip.56TSQ, Araip.577KG, Araip.57HYI, Araip.57L8E, Araip.57LQ6, Araip.57ZZX, Araip.5883S, Araip.58KHM, Araip.58W7K, Araip.594LP, Araip.595E7, Araip.59R5M, Araip.59SDT, Araip.5B62N,
Araip.5BR6I, Araip.5BW1N, Araip.5CZ27, Araip.5CZ5R, Araip.5E6Y7, Araip.5F7WE, Araip.5FQ9I, Araip.5G9AI, Araip.5GM3X, Araip.5HW0A, Araip.5J54K, Araip.5J71F, Araip.5KB6H, Araip.5M2HF, Araip.5MF2V, Araip.5MF8X, Araip.5N036, Araip.5P3K3, Araip.5PK3U, Araip.5Q0QX, Araip.5S9TL, Araip.5T05W, Araip.5TN38, Araip.5TZ98, Araip.5U6A3,
Araip.5U7G7, Araip.5V5KD, Araip.5V5V3, Araip.5V80A, Araip.5W7MZ, Araip.5W8ET, Araip.5XH6P, Araip.5YB59, Araip.5Z7Y8, Araip.5ZQ8X, Araip.605PA, Araip.60BT5, Araip.60BTA, Araip.60QH4, Araip.60QX2, Araip.610IX, Araip.61MS0, Araip.62DT7, Araip.62L3N, Araip.634WB, Araip.63A67, Araip.63FSQ, Araip.63MW0, Araip.63SLA, Araip.641U7,
Araip.6453M, Araip.646BV, Araip.64A0F, Araip.64C1N, Araip.64E4D, Araip.653RU, Araip.655BS, Araip.65H6H, Araip.65IF5, Araip.65MWM, Araip.65ZUC, Araip.66198, Araip.663SH, Araip.664WZ, Araip.66GM8, Araip.66P00, Araip.66VDA, Araip.67HK3, Araip.68GX8, Araip.68IV5, Araip.68NU9, Araip.68UU0, Araip.68XIP, Araip.69M74, Araip.69QRE,
Araip.69VRX, Araip.69YPH, Araip.69ZVL, Araip.6A1KR, Araip.6A689, Araip.6AB1Y, Araip.6BH36, Araip.6C47W, Araip.6CU5V, Araip.6D8Q6, Araip.6DV48, Araip.6EA1G, Araip.6F1I1, Araip.6F20R, Araip.6F7K8, Araip.6FH8U, Araip.6G8ZI, Araip.6H6ZT, Araip.6I5RA, Araip.6I679, Araip.6J3RJ, Araip.6L2F2, Araip.6N05U, Araip.6N2FC, Araip.6N3M4,
Araip.6N93P, Araip.6PN0N, Araip.6PZ07, Araip.6QI26, Araip.6QJ24, Araip.6QJ4E, Araip.6QS7I, Araip.6RE6T, Araip.6RR9T, Araip.6V76R, Araip.6X4YK, Araip.703G2, Araip.708MF, Araip.70CFV, Araip.70CKT, Araip.70G6A, Araip.715N4, Araip.71W8G, Araip.71YD3, Araip.727WX, Araip.7288V, Araip.72F4V, Araip.72F7T, Araip.72QU0, Araip.736UF,
Araip.737CS, Araip.73BKV, Araip.73RIW, Araip.742BB, Araip.742BS, Araip.7478P, Araip.74CP4, Araip.74REE, Araip.74TNL, Araip.74YUV, Araip.75IHA, Araip.75NYJ, Araip.76AK6, Araip.76D2V, Araip.76FUN, Araip.76KWR, Araip.76QHY, Araip.76RRN, Araip.76UMP, Araip.77JHK, Araip.77JQZ, Araip.77QU1, Araip.77TZA, Araip.77Y8N, Araip.78IBI,
Araip.78Q5P, Araip.7922C, Araip.79WPQ, Araip.7AH8J, Araip.7AV6U, Araip.7B80A, Araip.7B8P4, Araip.7BZ5Z, Araip.7C183, Araip.7C20W, Araip.7C3BB, Araip.7C8I1, Araip.7CE60, Araip.7CF1P, Araip.7CV2I, Araip.7D21N, Araip.7D99U, Araip.7DL1X, Araip.7DP4Q, Araip.7EN7C, Araip.7EV22, Araip.7FI09, Araip.7FR3W, Araip.7GA3X, Araip.7HW9I,
Araip.7IA4E, Araip.7J9JU, Araip.7JG5K, Araip.7JY4Q, Araip.7K04X, Araip.7K4V2, Araip.7K8EP, Araip.7KI77, Araip.7L5D1, Araip.7LB5G, Araip.7M56I, Araip.7N0KQ, Araip.7P4Z5, Araip.7P7SY, Araip.7PF4W, Araip.7PH8V, Araip.7QP65, Araip.7RL7S, Araip.7SQ81, Araip.7T4CY, Araip.7U6Y2, Araip.7U8IE, Araip.7U990, Araip.7V14Y, Araip.7V2I3,
Araip.7WP1Y, Araip.7XZ0X, Araip.7Y8TT, Araip.7YB9B, Araip.7Z0A3, Araip.7Z2H8, Araip.7Z2QR, Araip.7Z3MK, Araip.7ZS0D, Araip.801PH, Araip.80BVX, Araip.80D4Q, Araip.80FFF, Araip.80TI6, Araip.812MR, Araip.819C3, Araip.81DBN, Araip.81EVU, Araip.81HX1, Araip.81R52, Araip.8213F, Araip.82FMF, Araip.82JRR, Araip.82PF2, Araip.8369Y,
Araip.83EMH, Araip.83XH1, Araip.8508H, Araip.857GN, Araip.858F4, Araip.85HBZ, Araip.85I7Y, Araip.85ZYS, Araip.8660K, Araip.866IZ, Araip.86EAD, Araip.86ST5, Araip.86URV, Araip.87DT0, Araip.87F8U, Araip.87FXG, Araip.87I3V, Araip.87KKE, Araip.87MIE, Araip.87ZS2, Araip.880AZ, Araip.882QD, Araip.88QPZ, Araip.88TDI, Araip.89DFU,
Araip.89GF5, Araip.89K0D, Araip.8AS9F, Araip.8B5HD, Araip.8B7U9, Araip.8DD5G, Araip.8DT45, Araip.8E4MC, Araip.8E5WT, Araip.8F4YI, Araip.8HX4H, Araip.8J1NS, Araip.8J8RH, Araip.8J9ZD, Araip.8JA9Y, Araip.8KI3R, Araip.8MC16, Araip.8NJ51, Araip.8PQ18, Araip.8Q0KP, Araip.8Q8GB, Araip.8R3T0, Araip.8R6HT, Araip.8T0SZ, Araip.8T38K,
Araip.8TA01, Araip.8UN8F, Araip.8V78P, Araip.8V7F0, Araip.8VN1R, Araip.8WM7T, Araip.8X2GG, Araip.8X2JQ, Araip.8X8D0, Araip.8X92L, Araip.8XA96, Araip.8XC5K, Araip.8XI0C, Araip.8Z22U, Araip.8Z3DS, Araip.90874, Araip.90JFZ, Araip.90K68, Araip.90Q37, Araip.90S60, Araip.90UF2, Araip.90VA4, Araip.90W62, Araip.91144, Araip.9152G,
Araip.92AJE, Araip.92SR5, Araip.930EK, Araip.9313I, Araip.94DKY, Araip.94GSC, Araip.94J2H, Araip.95FLI, Araip.95H9I, Araip.95M6U, Araip.95SR4, Araip.95ZZJ, Araip.966VL, Araip.96DV6, Araip.96LA6, Araip.96RR6, Araip.9711P, Araip.97J71, Araip.97NYT, Araip.97PUZ, Araip.97XAF, Araip.98JJY, Araip.98SU9, Araip.98VNA, Araip.98XCL,
Araip.99BCW, Araip.99IBI, Araip.99IZK, Araip.99PA2, Araip.9A5TA, Araip.9AL7Z, Araip.9BH7J, Araip.9C8LR, Araip.9CH5Z, Araip.9CT8F, Araip.9D340, Araip.9D9CX, Araip.9DH93, Araip.9E4MG, Araip.9E60R, Araip.9E9BV, Araip.9EA53, Araip.9F1CK, Araip.9F43K, Araip.9F52R, Araip.9G1DW, Araip.9G8CD, Araip.9H0PH, Araip.9H8HA, Araip.9H9EY,
Araip.9IG3V, Araip.9IQ70, Araip.9J0IX, Araip.9J3MN, Araip.9JK3Y, Araip.9JQ7E, Araip.9K0V2, Araip.9K3A2, Araip.9K47M, Araip.9K8IZ, Araip.9KX1N, Araip.9M9E2, Araip.9N024, Araip.9N505, Araip.9ND7T, Araip.9QC4X, Araip.9QV8Y, Araip.9RN86, Araip.9S9ZN, Araip.9SB9D, Araip.9T2TT, Araip.9T9JL, Araip.9TP6E, Araip.9U1VY, Araip.9U2VF,
Araip.9U9XF, Araip.9W150, Araip.9W5LE, Araip.9WH2N, Araip.9X0EY, Araip.9X8PV, Araip.9XF7R, Araip.9Z2FL, Araip.9ZV2X, Araip.9ZW22, Araip.A05Y7, Araip.A07UC, Araip.A0GS1, Araip.A0J3U, Araip.A0P1L, Araip.A0ZLD, Araip.A108F, Araip.A10I8, Araip.A132G, Araip.A13MW, Araip.A16W6, Araip.A17F6, Araip.A1GKY, Araip.A1HUQ, Araip.A1KCE,
Araip.A1WC3, Araip.A1X9Q, Araip.A2429, Araip.A2AHP, Araip.A2NMU, Araip.A2TNY, Araip.A32IS, Araip.A34IS, Araip.A372L, Araip.A411S, Araip.A437V, Araip.A4NVM, Araip.A4PK5, Araip.A4Y4Y, Araip.A50DX, Araip.A5C77, Araip.A5KI4, Araip.A5MIH, Araip.A5V7C, Araip.A61Q1, Araip.A6G1N, Araip.A8EDI, Araip.A8VXL, Araip.A8W1K, Araip.A8Y1N,
Araip.A9FLA, Araip.A9HUB, Araip.A9ICS, Araip.A9W5T, Araip.AAI0P, Araip.ABI9A, Araip.AF18Q, Araip.AF81V, Araip.AF9FL, Araip.AFY5X, Araip.AG5MM, Araip.AH5KR, Araip.AH9TM, Araip.AHN5C, Araip.AIR0F, Araip.AJ3LW, Araip.AJE2H, Araip.AK7AK, Araip.AL44I, Araip.AL7QR, Araip.AL8RR, Araip.ALA1T, Araip.ALZ57, Araip.AMD1M, Araip.ANR9F,
Araip.AQC51, Araip.AS134, Araip.AS3YV, Araip.AS7FB, Araip.AT4MV, Araip.ATF8R, Araip.AU2SU, Araip.AU4RC, Araip.AU573, Araip.AUF61, Araip.AUN5Y, Araip.AUQ13, Araip.AVY5P, Araip.AWT80, Araip.AXA30, Araip.AY1EZ, Araip.AYS91, Araip.AZF8B, Araip.AZL9D, Araip.AZX8X, Araip.B0CEW, Araip.B0DLA, Araip.B0EU0, Araip.B0EXC, Araip.B159M,
Araip.B2B2W, Araip.B2B7T, Araip.B2ESJ, Araip.B2GAR, Araip.B2IZE, Araip.B3F5F, Araip.B3TYP, Araip.B43R9, Araip.B44NX, Araip.B4UFU, Araip.B5FKK, Araip.B5GI2, Araip.B5SJ0, Araip.B5XHT, Araip.B64YA, Araip.B6A08, Araip.B6C9G, Araip.B6GGY, Araip.B6N3Z, Araip.B71N6, Araip.B72LY, Araip.B7FR3, Araip.B7MSZ, Araip.B7QQ6, Araip.B7TTA,
Araip.B7UV1, Araip.B85JU, Araip.B8ACP, Araip.B8Y5M, Araip.B92XF, Araip.B9QI2, Araip.B9W5M, Araip.BA81X, Araip.BB10H, Araip.BBZ8A, Araip.BD0HS, Araip.BE1DM, Araip.BFF3A, Araip.BG45W, Araip.BGK8H, Araip.BH52X, Araip.BHS09, Araip.BI5LA, Araip.BI64Q, Araip.BJ28Z, Araip.BJ9CF, Araip.BK67A, Araip.BL8S7, Araip.BN5L7, Araip.BQB0F,
Araip.BQJ1F, Araip.BR3PE, Araip.BSM4X, Araip.BSR48, Araip.BSY0E, Araip.BT6JK, Araip.BT741, Araip.BTG5T, Araip.BTU3C, Araip.BUP0G, Araip.BUY27, Araip.BW8DC, Araip.BWV28, Araip.BXR4A, Araip.BYZ3J, Araip.BZ64T, Araip.BZ6KT, Araip.BZW38, Araip.C054X, Araip.C0K62, Araip.C109S, Araip.C1BEJ, Araip.C1GAZ, Araip.C1GGI, Araip.C1VZN,
Araip.C2ENG, Araip.C2LD1, Araip.C2Z2B, Araip.C3YWP, Araip.C4716, Araip.C4QUC, Araip.C4T4Y, Araip.C50VT, Araip.C51U8, Araip.C56IQ, Araip.C5NK9, Araip.C5RH9, Araip.C5ZFD, Araip.C6S7T, Araip.C7AFU, Araip.C7BXY, Araip.C7VQB, Araip.C8G3X, Araip.C8GID, Araip.C8JUY, Araip.C8LFP, Araip.C8WKU, Araip.C92HZ, Araip.C9KG4, Araip.CB643,
Araip.CB96R, Araip.CD8RW, Araip.CDQ6U, Araip.CDX9M, Araip.CEV93, Araip.CEW5G, Araip.CG1I7, Araip.CGB26, Araip.CGC19, Araip.CGN6D, Araip.CGZ29, Araip.CH1R0, Araip.CH767, Araip.CH8F6, Araip.CJ5QS, Araip.CJH2X, Araip.CK1WK, Araip.CK3U3, Araip.CKT31, Araip.CL2J8, Araip.CL7TC, Araip.CLW13, Araip.CN7AM, Araip.CN8K0, Araip.CNH4K,
Araip.CP613, Araip.CPM56, Araip.CQ9R8, Araip.CQM8B, Araip.CQX8S, Araip.CQY6V, Araip.CR0DV, Araip.CR9V5, Araip.CS35C, Araip.CS6U0, Araip.CT3SL, Araip.CT6FK, Araip.CT9ZC, Araip.CTC0U, Araip.CU03Q, Araip.CU2QD, Araip.CU84M, Araip.CUS24, Araip.CV8RW, Araip.CW8B2, Araip.CX0EJ, Araip.CY58T, Araip.CYN7F, Araip.CZ4HG, Araip.D02GP,
Araip.D0QB6, Araip.D16QR, Araip.D1NLX, Araip.D2BGZ, Araip.D2DBJ, Araip.D2V8T, Araip.D2YT9, Araip.D4HBY, Araip.D4SGT, Araip.D569R, Araip.D5BTT, Araip.D5D0J, Araip.D61N3, Araip.D6MMB, Araip.D6Z0F, Araip.D70AK, Araip.D77QA, Araip.D7SFG, Araip.D7VHJ, Araip.D8BPB, Araip.D926H, Araip.D92TL, Araip.D9HK3, Araip.D9ZTG, Araip.DA4D8,
Araip.DD35U, Araip.DEQ5D, Araip.DF0SC, Araip.DFH6E, Araip.DFQ1W, Araip.DFU9Y, Araip.DG5P9, Araip.DG9PU, Araip.DHF15, Araip.DIU2Z, Araip.DK04C, Araip.DK6KG, Araip.DK7T9, Araip.DKG32, Araip.DNU7T, Araip.DP132, Araip.DP4JF, Araip.DP8P7, Araip.DQ6IL, Araip.DR42I, Araip.DR8ZD, Araip.DRZ26, Araip.DTY0F, Araip.DU22K, Araip.DU3BQ,
Araip.DU7GL, Araip.DVM5C, Araip.DW1N3, Araip.DW29V, Araip.DWY4Y, Araip.DX29W, Araip.DXH16, Araip.DXW1K, Araip.DY4TJ, Araip.DY9GU, Araip.DYC48, Araip.DYI0V, Araip.DZ3W8, Araip.DZ8CI, Araip.E035B, Araip.E0E2F, Araip.E0NCA, Araip.E1KY4, Araip.E1NVS, Araip.E26FT, Araip.E28IS, Araip.E28SC, Araip.E2AVB, Araip.E2EFZ, Araip.E2F4W,
Araip.E2JUR, Araip.E2MIX, Araip.E2U1G, Araip.E3LGC, Araip.E43D4, Araip.E4N71, Araip.E5141, Araip.E5UHE, Araip.E6JWW, Araip.E6LFC, Araip.E6QJ8, Araip.E7EHV, Araip.E7JWF, Araip.E89UH, Araip.E8AYR, Araip.E8C38, Araip.E8ET3, Araip.E9AXW, Araip.E9KQ7, Araip.E9NVA, Araip.E9TR2, Araip.EA18D, Araip.EAF11, Araip.EAR2R, Araip.EB969,
Araip.EB9H7, Araip.EBI08, Araip.EC9JV, Araip.EDM7N, Araip.EEC58, Araip.EG0WJ, Araip.EGW04, Araip.EH0GN, Araip.EH6SV, Araip.EH83E, Araip.EH8WH, Araip.EI0SQ, Araip.EI0W5, Araip.EI20A, Araip.EIX9G, Araip.EJX3L, Araip.EK1EL, Araip.EK5ZG, Araip.EK7KI, Araip.EKC13, Araip.EL06X, Araip.EM19V, Araip.EN34S, Araip.EN4UY, Araip.EN88B,
Araip.EP0SE, Araip.EP7K3, Araip.EP8KE, Araip.EP8RW, Araip.EPV9K, Araip.EQ9JZ, Araip.EQ9RD, Araip.ER14W, Araip.ER5AW, Araip.ES13R, Araip.ESJ4T, Araip.ESM1V, Araip.ETX4A, Araip.EV9R4, Araip.EX6UJ, Araip.EX6Z4, Araip.EX9W9, Araip.EXM1L, Araip.EXQ72, Araip.EY6KD, Araip.EY8DG, Araip.EYI9E, Araip.EZU9C, Araip.EZV82, Araip.F05V5,
Araip.F0A0Y, Araip.F0NH9, Araip.F0XBV, Araip.F192Z, Araip.F1FQB, Araip.F1SAT, Araip.F24C4, Araip.F24F4, Araip.F29GY, Araip.F2CNX, Araip.F2H9Y, Araip.F2QIR, Araip.F2XW5, Araip.F31M9, Araip.F37W0, Araip.F3DCH, Araip.F3I8X, Araip.F3MGN, Araip.F3YGN, Araip.F4BJ3, Araip.F4D5I, Araip.F55CM, Araip.F58ZW, Araip.F5H9F, Araip.F5PUW,
Araip.F60YC, Araip.F6TPT, Araip.F77E0, Araip.F7QJH, Araip.F8D9E, Araip.F8FTM, Araip.F8GAV, Araip.F8YZF, Araip.F97VI, Araip.F9VAJ, Araip.FA466, Araip.FAE03, Araip.FBL3D, Araip.FC11X, Araip.FC63S, Araip.FCS28, Araip.FD24R, Araip.FD5C5, Araip.FE3A4, Araip.FEJ29, Araip.FEQ3S, Araip.FF6DE, Araip.FF6UU, Araip.FGK8H, Araip.FGY3Y,
Araip.FH0I2, Araip.FH3I8, Araip.FH3UG, Araip.FH5DK, Araip.FI3VK, Araip.FJ8IU, Araip.FJY6W, Araip.FK11I, Araip.FK7M4, Araip.FK8A4, Araip.FKF0I, Araip.FKP6C, Araip.FLM0P, Araip.FM6KY, Araip.FM73G, Araip.FMM6X, Araip.FMT36, Araip.FP2CV, Araip.FPH7X, Araip.FQF6H, Araip.FS20H, Araip.FST79, Araip.FT1N4, Araip.FTX46, Araip.FU7EH,
Araip.FUN7F, Araip.FUR3L, Araip.FUR62, Araip.FV5JP, Araip.FW2PT, Araip.FW6PM, Araip.FWB5T, Araip.FY40B, Araip.FY4IX, Araip.FZ0HF, Araip.FZ5NH, Araip.FZ5TE, Araip.FZT59, Araip.G01FG, Araip.G0859, Araip.G0KGD, Araip.G0NVM, Araip.G0Q9N, Araip.G10CT, Araip.G11AE, Araip.G145S, Araip.G156S, Araip.G1B00, Araip.G1YTA, Araip.G25KD,
Araip.G2GUM, Araip.G3A69, Araip.G3UI0, Araip.G4AFR, Araip.G4PE5, Araip.G5G6P, Araip.G638T, Araip.G69VR, Araip.G6I2F, Araip.G74T4, Araip.G7BK2, Araip.G7KNF, Araip.G7PZ9, Araip.G84LS, Araip.G87CM, Araip.G8F2H, Araip.G8H3T, Araip.G8VKU, Araip.G9SZK, Araip.G9XAZ, Araip.G9XMB, Araip.GAW68, Araip.GB62P, Araip.GBB8G, Araip.GC64A,
Araip.GDN9P, Araip.GDR9G, Araip.GE9LQ, Araip.GE9LX, Araip.GED80, Araip.GEJ0P, Araip.GF0N6, Araip.GFH66, Araip.GFR26, Araip.GGL85, Araip.GH0HA, Araip.GH23D, Araip.GH7ZH, Araip.GHC1H, Araip.GHH45, Araip.GHU24, Araip.GJ9DK, Araip.GJZ58, Araip.GK5ZX, Araip.GK73E, Araip.GKZ1D, Araip.GL1EB, Araip.GL6UI, Araip.GLN5F, Araip.GN1LF,
Araip.GN7IX, Araip.GNL1S, Araip.GNN15, Araip.GP9U2, Araip.GQ8VC, Araip.GQM3W, Araip.GS3JH, Araip.GT6IX, Araip.GT6PV, Araip.GTL2H, Araip.GTR7Z, Araip.GV8P6, Araip.GVV76, Araip.GX6F6, Araip.GY709, Araip.GYV1E, Araip.GZK3F, Araip.H0MMX, Araip.H15ZS, Araip.H1A89, Araip.H1RUP, Araip.H1Y7E, Araip.H2038, Araip.H2D7L, Araip.H2KDW,
Araip.H2S9T, Araip.H2UIN, Araip.H2VQG, Araip.H30ST, Araip.H38PI, Araip.H3P5V, Araip.H3PDQ, Araip.H3TE7, Araip.H3TVG, Araip.H3ZWN, Araip.H4E6K, Araip.H4HX0, Araip.H4N9E, Araip.H4UE8, Araip.H54EE, Araip.H54K8, Araip.H57DJ, Araip.H57JT, Araip.H591X, Araip.H5HN3, Araip.H5M7Y, Araip.H616B, Araip.H68NF, Araip.H6H82, Araip.H6K7J,
Araip.H6S1B, Araip.H6X0G, Araip.H6ZNP, Araip.H70JX, Araip.H78X2, Araip.H80JU, Araip.H82QB, Araip.H8536, Araip.H8KV6, Araip.H8NAB, Araip.H8VES, Araip.H8VZN, Araip.H97K5, Araip.H9BT8, Araip.H9MQI, Araip.HA0EK, Araip.HC3DT, Araip.HC89W, Araip.HD2X5, Araip.HF5JQ, Araip.HF7IH, Araip.HGX2S, Araip.HI5J2, Araip.HI7YS, Araip.HJ9ZM,
Araip.HJD15, Araip.HJG6X, Araip.HKC64, Araip.HLT5M, Araip.HN3IR, Araip.HN66U, Araip.HN7A0, Araip.HNM8R, Araip.HP56P, Araip.HQ2S1, Araip.HRH06, Araip.HT6MM, Araip.HTH39, Araip.HTN3R, Araip.HTR55, Araip.HU375, Araip.HU753, Araip.HU9EV, Araip.HUQ4W, Araip.HUQ8Q, Araip.HV077, Araip.HW0A4, Araip.HW6F4, Araip.HWB2G, Araip.HXN3H

Regulon: Araip.IN0FT targets
